One subsystem of Gut microbiome atlas model msp_0424, a genome-scale metabolic model of unclassified Christensenellaceae-Catabacteriaceae (metagenomic species pangenome msp_0424): 14 reactions.
The model file names no subsystems; reactions are grouped by the subsystem or pathway that their identifiers have in BiGG, VMH, KEGG or MetaCyc, so a group may be only a fragment of its pathway.

1. L-Serine hydro-lyase (adding indoleglycerol-phosphate), EC 4.2.1.20
   L-Serine + indol → H2O + L-Tryptophan  (cytosol)

2. L-Arogenate hydro-lyase (decarboxylating), EC 4.2.1.51, 4.2.1.91
   H+ + Pretyrosine → H2O + CO2 + L-Phenylalanine  (cytosol)

3. Phosphoenolpyruvate:D-erythrose-4-phosphate, EC 2.5.1.54, 4.1.2.15
   H2O + Phosphoenolpyruvate + D-Erythrose4-phosphate → Phosphate + H+ + DAHP  (cytosol)

4. 2-Dehydro-3-deoxy-D-arabino-heptonate 7-phosphate phosphate-lyase, EC 4.2.3.4, 4.6.1.3
   DAHP → Phosphate + H+ + 5-Dehydroquinate  (cytosol)

5. 3-Dehydroquinate hydro-lyase, EC 4.2.1.10
   5-Dehydroquinate → H2O + 3-Dehydroshikimate  (cytosol)

6. 3-Dehydroshikimate hydro-lyase, EC 4.2.1.-
   3-Dehydroshikimate → H2O + Protocatechuate  (cytosol)

7. Shikimate:NADP+ 5-oxidoreductase, EC 1.1.1.25, 1.1.1.282
   NADP + Shikimate ⇌ NADPH + H+ + 3-Dehydroshikimate  (cytosol)

8. (1S,2R)-1-C-(indol-3-yl)glycerol 3-phosphate, EC 4.1.2.8, 4.2.1.20
   Glyceraldehyde3-phosphate + indol → Indoleglycerol phosphate  (cytosol)

9. ATP:shikimate 3-phosphotransferase, EC 2.7.1.71
   ATP + Shikimate → ADP + 3-phosphoshikimate  (cytosol)

10. Phosphoenolpyruvate:3-phosphoshikimate, EC 2.5.1.19
   Phosphoenolpyruvate + 3-phosphoshikimate ⇌ Phosphate + H+ + 5-O--1-Carboxyvinyl-3-phosphoshikimate  (cytosol)

11. 5-O-(1-Carboxyvinyl)-3-phosphoshikimate phosphate-lyase, EC 4.2.3.5
   5-O--1-Carboxyvinyl-3-phosphoshikimate → Phosphate + H+ + Chorismate  (cytosol)

12. Chorismate pyruvatemutase, EC 5.4.99.5
   Chorismate → Prephenate  (cytosol)

13. Prephenate hydro-lyase (decarboxylating), EC 4.2.1.51, 4.2.1.91
   H+ + Prephenate → H2O + CO2 + Phenylpyruvate  (cytosol)

14. Prephenate:NAD+ oxidoreductase(decarboxylating), EC 1.3.1.12, 1.3.1.43, 1.3.1.52
   NAD + Prephenate → NADH + CO2 + p-hydroxyphenylpyruvate  (cytosol)

Subsystem: Phenylalanine, tyrosine and tryptophan biosynthesis